A KEGG organism pathway
Organism: Lingula anatina (Eukaryotes > Animals > other Protostomes > Brachiopoda)
Projected from a reference pathway through KEGG orthologs, so not all of it need apply to this organism.

[Genes]
* 106176500: LOW QUALITY PROTEIN: ATP-binding cassette sub-family A member 1-like [K05641]
* 106152445: ATP-binding cassette sub-family A member 2-like [K05642]
* 106152539: ATP-binding cassette sub-family A member 2 [K05642]
* 106158803: ATP-binding cassette sub-family A member 17-like [K05643]
* 106169774: ATP-binding cassette sub-family A member 2 [K05643]
* 106174254: ATP-binding cassette sub-family A member 3 isoform X1 [K05643]
* 106175681: ATP-binding cassette sub-family A member 3 [K05643]
* 106175685: ATP-binding cassette sub-family A member 1 [K05643]
* 106164958: ATP-binding cassette sub-family A member 5-like [K05648]
* 106168332: ATP-binding cassette sub-family A member 5 isoform X1 [K05648]
* 106173716: ATP-binding cassette sub-family A member 5 [K05648]
* 106181323: ATP-binding cassette sub-family B member 8, mitochondrial [K05655]
* 106158202: ATP-binding cassette sub-family B member 9-like [K05656]
* 106167043: ATP-binding cassette sub-family B member 9 isoform X1 [K05656]
* 106161853: ATP-binding cassette sub-family B member 10, mitochondrial-like isoform X1 [K05657]
* LOC106150733 (106150733): multidrug resistance protein 1A isoform X1 [K05658; EC 7.6.2.2]
* 106162831: multidrug resistance protein 1 [K05658; EC 7.6.2.2]
* LOC106179707 (106179707): multidrug resistance protein 1 [K05658; EC 7.6.2.2]
* LOC112042164 (112042164): multidrug resistance protein 1-like [K05658; EC 7.6.2.2]
* 106181770: ATP-binding cassette sub-family B member 6, mitochondrial [K05661]
* 106167434: ATP-binding cassette sub-family B member 7, mitochondrial-like [K05662]
* LOC106178701 (106178701): ATP-binding cassette sub-family B member 7, mitochondrial [K05662]
* LOC106158508 (106158508): multidrug resistance-associated protein 1 [K05665; EC 7.6.2.3]
* 106159899: multidrug resistance-associated protein 1-like [K05665; EC 7.6.2.3]
* LOC106167825 (106167825): multidrug resistance-associated protein 1 [K05665; EC 7.6.2.3]
* LOC106169316 (106169316): multidrug resistance-associated protein 1 [K05665; EC 7.6.2.3]
* 106169323: multidrug resistance-associated protein 1-like [K05665; EC 7.6.2.3]
* LOC106169324 (106169324): multidrug resistance-associated protein 1 [K05665; EC 7.6.2.3]
* LOC106169325 (106169325): multidrug resistance-associated protein 1 [K05665; EC 7.6.2.3]
* 106169333: multidrug resistance-associated protein 1 [K05665; EC 7.6.2.3]
* LOC106174222 (106174222): multidrug resistance-associated protein 1 isoform X1 [K05665; EC 7.6.2.3]
* 106174223: multidrug resistance-associated protein 1 [K05665; EC 7.6.2.3]
* LOC106174261 (106174261): multidrug resistance-associated protein 1 isoform X1 [K05665; EC 7.6.2.3]
* LOC106151549 (106151549): multidrug resistance-associated protein 4 [K05673]
* LOC106158624 (106158624): multidrug resistance-associated protein 4 [K05673]
* LOC106170988 (106170988): multidrug resistance-associated protein 4 isoform X1 [K05673]
* 106153442: multidrug resistance-associated protein 5 [K05668]
* 112042568: multidrug resistance-associated protein 5-like [K05668]
* LOC106167157 (106167157): multidrug resistance-associated protein 7 [K05674]
* 106177752: ATP-binding cassette sub-family C member 9 [K05033]
* LOC106164585 (106164585): ATP-binding cassette sub-family D member 2-like [K05676; EC 7.6.2.4]
* LOC106166020 (106166020): ATP-binding cassette sub-family D member 3 [K05677; EC 7.6.2.4]
* LOC106157040 (106157040): ATP-binding cassette sub-family D member 4 [K05678; EC 7.6.2.8]
* 106164136: ATP-binding cassette sub-family G member 4 isoform X1 [K05679]
* 106159854: ATP-binding cassette sub-family G member 2 [K05681]
* 106164187: ATP-binding cassette sub-family G member 2 [K05681]
* 106171610: ABC transporter G family member 14 isoform X1 [K05681]
* 106159081: ATP-binding cassette sub-family G member 5-like [K05683]
* 106168355: ATP-binding cassette sub-family G member 5 [K05683]
* 106159069: ATP-binding cassette sub-family G member 8 [K05684]
* 106168329: ATP-binding cassette sub-family G member 8 [K05684]

[Compounds on the reference map, across all species]
Orthophosphate; L-Glutamate; D-Glucose; Heme; Manganese; Glycine; Zinc cation; L-Alanine; L-Lysine; L-Aspartate; Glutathione; Sulfate; L-Arginine; L-Glutamine; L-Serine; Copper; L-Ornithine; L-Phenylalanine; Urea; Nitrite; Sucrose; sn-Glycerol 3-phosphate; D-Fructose; Oligopeptide; Dipeptide; Choline; Glycerol; Biotin; D-Ribose; L-Leucine; Putrescine; L-Histidine; myo-Inositol; N-Acetyl-D-glucosamine; L-Proline; L-Amino acid; D-Mannose; Cobalt ion; D-Xylose; L-Valine; Cellobiose; L-Threonine; Maltose; Adenosine; Lactose; Nitrate; Taurine; Riboflavin; L-Arabinose; HCO3-; Nickel; Inosine; Uridine; Spermidine; Thiosulfate; Deoxyguanosine; D-Galacturonate; Lipopolysaccharide; Thiamine; Xylitol; Guanosine; Mannitol; L-Isoleucine; 5-Aminolevulinate; Pectate; Cytidine; Carnitine; L-Cystine; Raffinose; Erythritol; Deoxyuridine; Deoxyadenosine; Betaine; D-Sorbitol; D-Methionine; Phospholipid; Deoxycytidine; Choline sulfate; Cyclomaltodextrin; alpha,alpha-Trehalose; Orthophosphoric monoester; Hydroxyproline; Inositol 1-phosphate; 4-Trimethylammoniobutanoate; 4-Amino-5-hydroxymethyl-2-methylpyrimidine; Sodium cation; Cyanate; D-Allose; Phthalate; Xylobiose; Bacitracin; Chitobiose; Nopaline; D-Rhamnose; Xanthosine; Lipoprotein; Maltotriose; Maltodextrin; Oleandomycin; Isomaltotriose; Digalacturonate; 2-Aminoethylphosphonate; Galactose oligosaccharide; Methyl beta-D-galactoside; (E)-4-(Trimethylammonio)but-2-enoate; Octopine; Ciprofloxacin; Melibiose; Deoxyinosine; Vitamin B12; Fe(III)hydroxamate; Fe(III)dicitrate; Fe-enterobactin; Molybdate; Norfloxacin; Capsular polysaccharide; Lipo-oligosaccharide; Teichoic acid; Hemine; Sparfloxacin; Moxifloxacin; Polymyxin B; Colistin sulfate; Fe2+; Fe3+; Alkanesulfonate; Coelichelin; AI-2; Mannopine; Nickel(2+); N-Formyl-4-amino-5-aminomethyl-2-methylpyrimidine; alpha-1,5-L-Arabinobiose; alpha-1,5-L-Arabinotriose; alpha-1,5-L-Arabinotetraose; Aldotetraouronic acid; Tungstate; D-Galactofuranose; S-Methyl-L-cysteine; Maltotetraose

This pathway is ABC transporters - Lingula anatina.
KEGG pathway lak02010
Class: Environmental Information Processing > Membrane transport

The ATP-binding cassette (ABC) transporters form one of the largest known protein families, and are widespread in bacteria, archaea, and eukaryotes. They couple ATP hydrolysis to active transport of a wide variety of substrates such as ions, sugars, lipids, sterols, peptides, proteins, and drugs. The structure of a prokaryotic ABC transporter usually consists of three components; typically two integral membrane proteins each having six transmembrane segments, two peripheral proteins that bind and hydrolyze ATP, and a periplasmic (or lipoprotein) substrate-binding protein. Many of the genes for the three components form operons as in fact observed in many bacterial and archaeal genomes. On the other hand, in a typical eukaryotic ABC transporter, the membrane spanning protein and the ATP-binding protein are fused, forming a multi-domain protein with the membrane-spanning domain (MSD) and the nucleotide-binding domain (NBD).
